L-kynurenine degradation in Rhizopogon vesiculosus

Class: Amino-acid degradation. Proteins placed by automatic annotation (unreviewed entries).

Sub-pathway: L-alanine and anthranilate from L-kynurenine
Step 1 of 1: kynureninase (EC 3.7.1.3). Genes: BNA5 (AZE42_00797, A0A1J8PZY6)
  3-hydroxy-L-kynurenine + H2O = 3-hydroxyanthranilate + L-alanine + H(+) [RHEA:25143]
  L-kynurenine + H2O = anthranilate + L-alanine + H(+) [RHEA:16813]
